Pyruvate fermentation to lactate in Lachancea quebecensis

Class: Fermentation. Proteins placed by automatic annotation (unreviewed entries).

Sub-pathway: (S)-lactate from pyruvate
Step 1 of 1: L-lactate dehydrogenase (EC 1.1.1.27). Genes: LAQU0_S06e05908g (A0A0N7MLN5), LAQU0_S01e16336g (A0A0P1KQ85), LAQU0_S06e05930g (A0A0P1KS34)
  (S)-lactate + NAD(+) = pyruvate + NADH + H(+) [RHEA:23444]
